Pathway: Oxidative phosphorylation - Nocardioides aromaticivorans
KEGG pathway naro00190
Organism: Nocardioides aromaticivorans (Prokaryotes > Bacteria > Actinomycetota > Nocardioides)
Derived from the reference map by orthology, which does not show that the pathway is active here.
Class: Metabolism > Energy metabolism

Reactions
  Succinate + Quinone => Fumarate + Hydroquinone. Quinone + Succinate <=> Hydroquinone + Fumarate (R02164, EC 1.3.5.1). Catalysed by succinate dehydrogenase flavoprotein subunit: sdhA (CFH99_18940); succinate dehydrogenase iron-sulfur subunit: CFH99_18945; succinate dehydrogenase cytochrome b subunit: CFH99_18935.
  Ubiquinone + NADH + H+ => Ubiquinol + NAD+. Ubiquinone + NADH + H+ + 4 H+ <=> Ubiquinol + NAD+ + 4 H+ (R11945, EC 7.1.1.2). Catalysed by NADH-quinone oxidoreductase subunit A: CFH99_03385; NADH-quinone oxidoreductase subunit B: CFH99_03390; NADH-quinone oxidoreductase subunit C: CFH99_03395; NADH-quinone oxidoreductase subunit D: CFH99_03400; NADH-quinone oxidoreductase subunit E: CFH99_03405; NADH-quinone oxidoreductase subunit F: CFH99_03410; NADH-quinone oxidoreductase subunit G: CFH99_03415; NADH-quinone oxidoreductase subunit H: CFH99_03420; NADH-quinone oxidoreductase subunit I: CFH99_03425; NADH-quinone oxidoreductase subunit J: CFH99_03430; NADH-quinone oxidoreductase subunit K: CFH99_03435; NADH-quinone oxidoreductase subunit L: CFH99_03440; NADH-quinone oxidoreductase subunit M: CFH99_03445; NADH-quinone oxidoreductase subunit N: CFH99_03450.

Other genes on the map
  CFH99_13400: FAD-dependent oxidoreductase [K03885; EC 1.6.5.9]
  CFH99_20890: NADH dehydrogenase family protein [K03885; EC 1.6.5.9]
  CFH99_10340: ubiquinol-cytochrome C reductase [K03890; EC 7.1.1.8]
  CFH99_10335: ubiquinol-cytochrome c reductase cytochrome b subunit [K03891; EC 7.1.1.8]
  CFH99_10345: cytochrome C [K03889; EC 7.1.1.8]
  CFH99_13105: protoheme IX farnesyltransferase [K02257; EC 2.5.1.141]
  CFH99_10325: cytochrome C oxidase subunit IV [K27109; EC 7.1.1.9]
  CFH99_10350: cytochrome B [K02276; EC 7.1.1.9]
  ctaD (CFH99_10320): cytochrome c oxidase subunit I [K02274; EC 7.1.1.9]
  coxB (CFH99_10315): cytochrome c oxidase subunit II [K02275; EC 7.1.1.9]
  CFH99_13095: heme A synthase [K02259; EC 1.17.99.9]
  CFH99_15250: cytochrome ubiquinol oxidase subunit I [K00425; EC 7.1.1.7]
  CFH99_19405: cytochrome ubiquinol oxidase subunit I [K00425; EC 7.1.1.7]
  cydB (CFH99_15255): cytochrome d ubiquinol oxidase subunit II [K00426; EC 7.1.1.7]
  CFH99_19400: cytochrome D ubiquinol oxidase subunit II [K00426; EC 7.1.1.7]
  CFH99_04775: PKD domain-containing protein [K08738]
  CFH99_09905: ATP synthase subunit alpha [K02111; EC 7.1.2.2, 7.2.2.1]
  atpD (CFH99_09915): ATP synthase subunit beta [K02112; EC 7.1.2.2, 7.2.2.1]
  CFH99_09910: F0F1 ATP synthase subunit gamma [K02115]
  CFH99_09900: F0F1 ATP synthase subunit delta [K02113]
  atpC (CFH99_09920): ATP synthase F1 subunit epsilon [K02114]
  atpB (CFH99_09885): ATP synthase F0 subunit A [K02108]
  CFH99_09895: F0F1 ATP synthase subunit B [K02109]
  atpE (CFH99_09890): ATP synthase F0 subunit C [K02110]
  CFH99_02865: inorganic pyrophosphatase [K01507; EC 3.6.1.1]
  CFH99_20790: RNA degradosome polyphosphate kinase [K00937; EC 2.7.4.1]

Modules complete in this genome
  NADH:quinone oxidoreductase, prokaryotes (M00144)
  Cytochrome bc1 complex respiratory unit (M00151)
  Cytochrome c oxidase, prokaryotes (M00155)
  F-type ATPase, prokaryotes and chloroplasts (M00157)
